EMBL GEMs Corynebacterium mustelae DSM 45274: Aromatic Acid Breakdown
Organism: Corynebacterium mustelae DSM 45274
3 reactions and 3 genes.
The model file names no subsystems; reactions are grouped by the subsystem or pathway that their identifiers have in BiGG, VMH, KEGG or MetaCyc, so a group may be only a fragment of its pathway.

1. HPA permease
   H+ [periplasm] + 3 Hydroxyphenylacetic acid [periplasm] => H+ [cytosol] + 3 Hydroxyphenylacetic acid [cytosol]
   Genes: WP_047263057.1

2. HPA monooxygenase, EC 1.14.14.9
   H+ + NADH + O2 + 3 Hydroxyphenylacetic acid => H2O + NAD+ + 3-4-Dihydroxyphenylacetate  (cytosol)
   Genes: WP_047261683.1 and WP_047261685.1

3. Phenylacetic acid transport via outer membrane porin
   Phenylacetic acid [extracellular space] <=> Phenylacetic acid [periplasm]